Arginine biosynthesis in Gordonibacter urolithinfaciens DSM 27213T

Genome GCF_900199375.1 (Actinomycetota); 12 of 12 orthologous groups present.

- ArgA, N-acetylglutamate synthase (COG1246; EC 2.3.1.1): BN3560_RS06285 (WP_096228606.1, 249 aa)
- ArgJ, Glutamate N-acetyltransferase (ornithine transacetylase) (COG1364; EC 2.3.1.1;EC 2.3.1.35): BN3560_RS04260 (WP_096227128.1, 443 aa)
- ArgB, N-acetylglutamate kinase (COG0548; EC 2.7.2.8): BN3560_RS04255 (WP_087192065.1, 330 aa)
- ArgC, N-acetyl-gamma-glutamylphosphate reductase (COG0002; EC 1.2.1.38): BN3560_RS04265 (WP_096227129.1, 356 aa)
- ArgD, Acetylornithine aminotransferase (COG0160; EC 2.6.1.11): BN3560_RS06145 (WP_096227415.1, 453 aa)
- ArgD, Acetylornithine aminotransferase (COG4992; EC 2.6.1.11;EC 2.6.1.17): BN3560_RS04250 (WP_096228578.1, 422 aa)
- ArgE, Acetylornithine deacetylase (COG0624; EC 3.5.1.16): BN3560_RS03875 (WP_096227070.1, 483 aa), BN3560_RS06540 (WP_096227467.1, 475 aa)
- CarA, Carbamoylphosphate synthase small subunit (COG0505; EC 6.3.5.5): BN3560_RS00530 (WP_096226569.1, 457 aa)
- CarB, Carbamoylphosphate synthase large subunit (COG0458; EC 6.3.5.5): BN3560_RS00525 (WP_096226568.1, 1074 aa), BN3560_RS04580 (WP_096227171.1, 383 aa)
- ArgF, Ornithine carbamoyltransferase (COG0078; EC 2.1.3.3): BN3560_RS01590 (WP_087190961.1, 331 aa), BN3560_RS04945 (WP_096227228.1, 343 aa)
- ArgG, Argininosuccinate synthase (COG0137; EC 6.3.4.5): BN3560_RS04240 (WP_096227127.1, 443 aa)
- ArgH, Argininosuccinate lyase (COG0165; EC 4.3.2.1): BN3560_RS04235 (WP_096227126.1, 462 aa)
